Dimethylallyl diphosphate biosynthesis in Mycobacterium riyadhense

Class: Isoprenoid biosynthesis. Proteins placed by automatic annotation (unreviewed entries).

Sub-pathway: dimethylallyl diphosphate from (2E)-4-hydroxy-3-methylbutenyl diphosphate
Step 1 of 1: 4-hydroxy-3-methylbut-2-enyl diphosphate reductase (EC 1.17.7.4). Genes: ispH (AWC22_06470, A0A1X2B437), ispH (AWC22_21860, A0A1X2CJ93)
  isopentenyl diphosphate + 2 oxidized [2Fe-2S]-[ferredoxin] + H2O = (2E)-4-hydroxy-3-methylbut-2-enyl diphosphate + 2 reduced [2Fe-2S]-[ferredoxin] + 2 H(+) [RHEA:24488]
  dimethylallyl diphosphate + 2 oxidized [2Fe-2S]-[ferredoxin] + H2O = (2E)-4-hydroxy-3-methylbut-2-enyl diphosphate + 2 reduced [2Fe-2S]-[ferredoxin] + 2 H(+) [RHEA:24825]
